Pathway: Galactose metabolism - Lactobacillus apis
KEGG pathway lapi00052
Organism: Lactobacillus apis (Prokaryotes > Bacteria > Bacilli > Lactobacillus)
The steps and any description are KEGG's general ones. This genome's genes are matched to them by orthology.
Only part of this genome's gene assignments is listed here.
Class: Metabolism > Carbohydrate metabolism

UDP-Gal biosynthesis, Gal => UDP-Gal (module M00554, complete in this genome):
(1) alpha-D-Galactose => alpha-D-Galactose 1-phosphate. ATP + alpha-D-Galactose <=> ADP + alpha-D-Galactose 1-phosphate (R01092, EC 2.7.1.6). Catalysed by galactokinase: DKL56_05750.
(2) alpha-D-Galactose 1-phosphate <=> UDP-alpha-D-galactose. UDP-glucose + alpha-D-Galactose 1-phosphate <=> D-Glucose 1-phosphate + UDP-alpha-D-galactose (R00955, EC 2.7.7.12). Catalysed by UDPglucose--hexose-1-phosphate uridylyltransferase: galT (DKL56_05745).

Further reactions:
- UDP-alpha-D-galactose <=> UDP-glucose. UDP-glucose <=> UDP-alpha-D-galactose (R00291, EC 5.1.3.2). Catalysed by UDP-glucose 4-epimerase: galE (DKL56_01295), galE (DKL56_04195).
- D-Tagatose 6-phosphate <=> D-Tagatose 1,6-bisphosphate. D-Tagatose 6-phosphate + ATP <=> D-Tagatose 1,6-bisphosphate + ADP (R03236, EC 2.7.1.11). Catalysed by 6-phosphofructokinase 1: pfkA (DKL56_03650).
- D-Tagatose 1,6-bisphosphate <=> Glycerone phosphate + D-Glyceraldehyde 3-phosphate (R01069, EC 4.1.2.40). Catalysed by tagatose 1,6-diphosphate aldolase: DKL56_01425.
- D-Tagatose 6-phosphate <=> D-Tagatose 1,6-bisphosphate. CTP + D-Tagatose 6-phosphate <=> CDP + D-Tagatose 1,6-bisphosphate (R03237, EC 2.7.1.11). Catalysed by 6-phosphofructokinase 1: pfkA.
- D-Tagatose 6-phosphate <=> D-Tagatose 1,6-bisphosphate. UTP + D-Tagatose 6-phosphate <=> UDP + D-Tagatose 1,6-bisphosphate (R03238, EC 2.7.1.11). Catalysed by 6-phosphofructokinase 1: pfkA.
- D-Tagatose 6-phosphate <=> D-Tagatose 1,6-bisphosphate. ITP + D-Tagatose 6-phosphate <=> IDP + D-Tagatose 1,6-bisphosphate (R03239, EC 2.7.1.11). Catalysed by 6-phosphofructokinase 1: pfkA.
- Galactitol => Galactitol 1-phosphate. Galactitol + Protein N(pi)-phospho-L-histidine <=> Galactitol 1-phosphate + Protein histidine (R05570, EC 2.7.1.200). Catalysed by galactitol PTS system EIIA component: DKL56_06790; galactitol PTS system EIIB component: DKL56_06780; galactitol PTS system EIIC component: DKL56_06785.
- Sucrose => D-Glucose + D-Fructose. Sucrose + H2O <=> D-Fructose + D-Glucose (R00801, EC 3.2.1.26). Catalysed by beta-fructofuranosidase: DKL56_00495, DKL56_06450.
- Raffinose => Melibiose. Raffinose + H2O <=> Melibiose + D-Fructose (R02410, EC 3.2.1.26). Catalysed by beta-fructofuranosidase: DKL56_00495, DKL56_06450.
- Stachyose => D-Gal alpha 1->6D-Gal alpha 1->6D-Glucose. Stachyose + H2O <=> D-Gal alpha 1->6D-Gal alpha 1->6D-Glucose + D-Fructose (R03635, EC 3.2.1.26). Catalysed by beta-fructofuranosidase: DKL56_00495, DKL56_06450.
- D-Glucose 1-phosphate <=> UDP-glucose. UTP + D-Glucose 1-phosphate <=> Diphosphate + UDP-glucose (R00289, EC 2.7.7.9). Catalysed by UTP--glucose-1-phosphate uridylyltransferase: galU (DKL56_02380).
- D-Glucose 1-phosphate <=> alpha-D-Glucose 6-phosphate (R00959, EC 5.4.2.2). Catalysed by phosphoglucomutase: DKL56_02650.
- D-Galactosamine 6-phosphate => D-Tagatose 6-phosphate. D-Galactosamine 6-phosphate + H2O <=> D-Tagatose 6-phosphate + Ammonia (R08365, EC 3.5.99.-). Catalysed by D-galactosamine 6-phosphate deaminase/isomerase: agaS (DKL56_01390).

Modules complete in this genome:
- UDP-Gal biosynthesis, Gal => UDP-Gal (M00554)
